Galactose metabolism in Photorhabdus laumondii subsp. laumondii TTO1

Class: Carbohydrate metabolism. Proteins placed by automatic annotation (unreviewed entries).

Member: galactokinase (EC 2.7.1.6). Genes: galK (plu0576, Q7N8Y7)
  alpha-D-galactose + ATP = alpha-D-galactose 1-phosphate + ADP + H(+) [RHEA:13553]
Member: UDP-glucose--hexose-1-phosphate uridylyltransferase (EC 2.7.7.12). Genes: galT (plu0575, Q7N8Y8)
  alpha-D-galactose 1-phosphate + UDP-alpha-D-glucose = alpha-D-glucose 1-phosphate + UDP-alpha-D-galactose [RHEA:13989]
Member: UDP-glucose 4-epimerase (EC 5.1.3.2). Genes: galE (plu4831, Q7MY61)
  UDP-alpha-D-glucose = UDP-alpha-D-galactose [RHEA:22168]
